Organism: Beta vulgaris subsp. vulgaris
Source: MapMan bin assignment (MapMan store resource 534)

Genes assigned to this bin (1):
- bv3_062050_jtxr

MapMan bin: Protein biosynthesis > translation initiation > Pre-Initiation Complex (PIC) module > eIF3 mRNA-to-PIC binding complex > component eIF3e
Identifier: 17.3.1.3.5
Parent bin: Protein biosynthesis > translation initiation > Pre-Initiation Complex (PIC) module > eIF3 mRNA-to-PIC binding complex
